External stimuli response > light > UV-A/blue light > phototropin-mediated photoperception > phototropin photoreceptor
Vanilla planifolia, MapMan bin assignment (PLAZA 5.0)

Identifier: 26.1.2.2.1
Parent bin: External stimuli response > light > UV-A/blue light > phototropin-mediated photoperception

Genes assigned to this bin (2):
- HPP92_017801
- HPP92_017945
